Organism: Mus musculus (translated from human by orthology)
Modification: phosphorylation
Evidence: text mining, prediction, high-throughput screens or automatic expansion of pathway diagrams; not curated as such by hand; the effect may be indirect

Proteins and sites reported downstream:
Stat3: Tyr704 [REACH; PMID 21402692]; Tyr705 [REACH; PMID 21402692]

Upstream protein: Cyp3a13
Protein name: Cytochrome P450 3A13